A KEGG organism pathway
Organism: Comamonas odontotermitis (Prokaryotes > Bacteria > Betaproteobacteria > Comamonas)
Derived from the reference map by orthology, which does not show that the pathway is active here.

Reaction sequence 1 (genes listed for only part of it):
1) L-Aspartate => Iminoaspartate. L-Aspartate + NAD+ <=> Iminoaspartate + NADH + H+ (R07410, EC 1.4.1.21). Catalysed by aspartate dehydrogenase: LAD35_19225. Alternatively: L-Aspartate + NADP+ <=> Iminoaspartate + NADPH + H+ (R07407, EC 1.4.1.21). Catalysed by aspartate dehydrogenase: LAD35_19225.
2) Iminoaspartate => Quinolinate. Reaction R04292. No gene is listed for this step.
3) Quinolinate => Nicotinate D-ribonucleotide. Nicotinate D-ribonucleotide + Diphosphate + CO2 <=> Quinolinate + 5-Phospho-alpha-D-ribose 1-diphosphate (R03348, EC 2.4.2.19). Catalysed by nicotinate-nucleotide pyrophosphorylase (carboxylating): nadC (LAD35_03560).
4) Nicotinate D-ribonucleotide <=> Deamino-NAD+. ATP + Nicotinate D-ribonucleotide <=> Diphosphate + Deamino-NAD+ (R03005, EC 2.7.7.1). Catalysed by bifunctional NMN adenylyltransferase/nudix hydrolase: LAD35_17660.
5) Deamino-NAD+ => NAD+. ATP + Deamino-NAD+ + L-Glutamine + H2O <=> AMP + Diphosphate + NAD+ + L-Glutamate (R00257, EC 6.3.5.1). Catalysed by NAD+ synthase (glutamine-hydrolysing): LAD35_13390, LAD35_17655.

Further reactions:
* Succinate semialdehyde => Succinate. Succinate semialdehyde + NAD+ + H2O <=> Succinate + NADH + H+ (R00713, EC 1.2.1.16). Catalysed by succinate-semialdehyde dehydrogenase / glutarate-semialdehyde dehydrogenase: LAD35_00860, LAD35_18395.
* Succinate semialdehyde => Succinate. Succinate semialdehyde + NADP+ + H2O <=> Succinate + NADPH + H+ (R00714, EC 1.2.1.16, 1.2.1.79). Catalysed by succinate-semialdehyde dehydrogenase / glutarate-semialdehyde dehydrogenase: LAD35_00860, LAD35_18395.
* Nicotinate D-ribonucleotide <=> Nicotinate. Nicotinate D-ribonucleotide + Diphosphate + ADP + Orthophosphate <=> Nicotinate + 5-Phospho-alpha-D-ribose 1-diphosphate + ATP + H2O + H+ (R01724, EC 6.3.4.21). Catalysed by nicotinate phosphoribosyltransferase: pncB (LAD35_08520), pncB (LAD35_17650).
* Nicotinate D-ribonucleotide => Nicotinate D-ribonucleoside. Nicotinate D-ribonucleotide + H2O <=> Nicotinate D-ribonucleoside + Orthophosphate (R03346, EC 3.1.3.5). Catalysed by 5'-nucleotidase: LAD35_18095; 5'/3'-nucleotidase: surE (LAD35_12720); 5'-nucleotidase / UDP-sugar diphosphatase: LAD35_17825.
* Nicotinamide D-ribonucleotide <=> NAD+. ATP + Nicotinamide D-ribonucleotide <=> Diphosphate + NAD+ (R00137, EC 2.7.7.1). Catalysed by bifunctional NMN adenylyltransferase/nudix hydrolase: LAD35_17660.
* NAD+ => NADP+. ATP + NAD+ <=> ADP + NADP+ (R00104, EC 2.7.1.23). Catalysed by NAD+ kinase: LAD35_16815.
* NAD+ => Nicotinamide. NAD+ + Histone N6-acetyl-L-lysine + H2O <=> Nicotinamide + Histone-L-lysine + O-Acetyl-ADP-ribose + H+ (R10633, EC 2.3.1.286). Catalysed by NAD-dependent protein deacetylase/lipoamidase: LAD35_07780.
* NAD+ => Nicotinamide. NAD+ + Protein N6-acetyl-L-lysine + H2O <=> Nicotinamide + Protein lysine + O-Acetyl-ADP-ribose + H+ (R10634, EC 2.3.1.286). Catalysed by NAD-dependent protein deacetylase/lipoamidase: LAD35_07780.
* NAD+ <=> NADP+. NADPH + NAD+ + H+ <=> NADP+ + NADH + H+ (R13176, EC 7.1.1.1). Catalysed by proton-translocating NAD(P)+ transhydrogenase subunit alpha: LAD35_01720; proton-translocating NAD(P)+ transhydrogenase subunit beta: pntB (LAD35_01725).
* Nicotinamide D-ribonucleotide => Nicotinate D-ribonucleotide. Nicotinamide D-ribonucleotide + H2O <=> Nicotinate D-ribonucleotide + Ammonia (R02322, EC 3.5.1.42). Catalysed by nicotinamide-nucleotide amidase: LAD35_21020.
* Nicotinamide D-ribonucleotide => Nicotinamide-beta-riboside. Nicotinamide D-ribonucleotide + H2O <=> Nicotinamide-beta-riboside + Orthophosphate (R02323, EC 3.1.3.5). Catalysed by 5'-nucleotidase: LAD35_18095; 5'/3'-nucleotidase: surE; 5'-nucleotidase / UDP-sugar diphosphatase: LAD35_17825.

Name of this pathway: Nicotinate and nicotinamide metabolism - Comamonas odontotermitis
KEGG pathway codo00760
Class: Metabolism > Metabolism of cofactors and vitamins
